Organism: Musca domestica. Proteins placed by automatic annotation (unreviewed entries).

Sub-pathway: glutathione from L-cysteine and L-glutamate
Step 1 of 2: glutamate--cysteine ligase (EC 6.3.2.2). Genes: T1PQP6
  L-cysteine + L-glutamate + ATP = gamma-L-glutamyl-L-cysteine + ADP + phosphate + H(+) [RHEA:13285]
Step 2 of 2: glutathione synthase (EC 6.3.2.3). Genes: T1P883, T1P8D2
  gamma-L-glutamyl-L-cysteine + glycine + ATP = glutathione + ADP + phosphate + H(+) [RHEA:13557]

Not placed at a step:
Other members. Genes: T1PGV1

Pathway: glutathione biosynthesis (sulfur metabolism) in Musca domestica.
